MapMan bin: Cell wall organisation > pectin > xylogalacturonan > biosynthesis
Species: Durio zibethinus
Database: MapMan bin assignment (PLAZA 5.0)
Identifier: 21.3.4.1
Parent bin: Cell wall organisation > pectin > xylogalacturonan
Child terms with annotated genes: Cell wall organisation > pectin > xylogalacturonan > biosynthesis > xylogalacturonan xylosyltransferase (9)

Cell wall organisation > pectin > xylogalacturonan > biosynthesis > xylogalacturonan xylosyltransferase (9):
- Duzib168G2363
- Duzib093G0587
- Duzib133G0587
- Duzib093G0748
- Duzib211G0119
- Duzib093G0293
- Duzib168G2266
- Duzib106G0544
- Duzib168G2136
